# INHBB
Organism: Ovis aries

Receptors in cell-cell communication lists:
- ACVR1: listed by ConnectomeDB2025; inferred from the human pair; PMID 32515349
- ACVR1B: listed by ConnectomeDB2025; inferred from the human pair; PMID 11266516, 15196700
- ACVR1C: listed by ConnectomeDB2025; inferred from the human pair; PMID 15196700
- ACVR2A (Activin receptor type-2A): listed by ConnectomeDB2025; inferred from the human pair; PMID 15196700, 28126904, 35643319, 9872992
- ACVR2B: listed by ConnectomeDB2025; inferred from the human pair; PMID 9202237
- BMPR2: listed by ConnectomeDB2025; inferred from the human pair; PMID 28126904, 35643319
- TGFBR3: listed by ConnectomeDB2025; inferred from the human pair; PMID 10746731
- TGFBR3L: listed by ConnectomeDB2025; inferred from the human pair; PMID 34910520